Organism: Penicillium ucsense. Proteins placed by automatic annotation (unreviewed entries).

Sub-pathway: sirohydrochlorin from precorrin-2
Step 1 of 1: precorrin-2 dehydrogenase (EC 1.3.1.76). Genes: PECM_000275 (A0A8J8WJK8)
  precorrin-2 + NAD(+) = sirohydrochlorin + NADH + 2 H(+) [RHEA:15613]

Pathway: siroheme biosynthesis (porphyrin-containing compound metabolism) in Penicillium ucsense.
